RNA biosynthesis > RNA polymerase II-dependent transcription > pre-initiation complex > TFIId basal transcription regulation complex
Arabidopsis thaliana, MapMan bin assignment (Mercator4 X4, Ensembl Plants 39)

Identifier: 15.3.2.3
Parent bin: RNA biosynthesis > RNA polymerase II-dependent transcription > pre-initiation complex
Child terms with annotated genes: RNA biosynthesis > RNA polymerase II-dependent transcription > pre-initiation complex > TFIId basal transcription regulation complex > TATA box-binding protein (TBP) component (2); RNA biosynthesis > RNA polymerase II-dependent transcription > pre-initiation complex > TFIId basal transcription regulation complex > HAF/TAF1 component (2); RNA biosynthesis > RNA polymerase II-dependent transcription > pre-initiation complex > TFIId basal transcription regulation complex > TAF2 component (1); RNA biosynthesis > RNA polymerase II-dependent transcription > pre-initiation complex > TFIId basal transcription regulation complex > TAF4 component (2); RNA biosynthesis > RNA polymerase II-dependent transcription > pre-initiation complex > TFIId basal transcription regulation complex > TAF5 component (1); RNA biosynthesis > RNA polymerase II-dependent transcription > pre-initiation complex > TFIId basal transcription regulation complex > TAF6 component (2); RNA biosynthesis > RNA polymerase II-dependent transcription > pre-initiation complex > TFIId basal transcription regulation complex > TAF7 component (1); RNA biosynthesis > RNA polymerase II-dependent transcription > pre-initiation complex > TFIId basal transcription regulation complex > TAF8 component (4); RNA biosynthesis > RNA polymerase II-dependent transcription > pre-initiation complex > TFIId basal transcription regulation complex > TAF10 component (1); RNA biosynthesis > RNA polymerase II-dependent transcription > pre-initiation complex > TFIId basal transcription regulation complex > TAF11 component (1); RNA biosynthesis > RNA polymerase II-dependent transcription > pre-initiation complex > TFIId basal transcription regulation complex > TAF12 component (2); RNA biosynthesis > RNA polymerase II-dependent transcription > pre-initiation complex > TFIId basal transcription regulation complex > SPT3/TAF13 component (1); RNA biosynthesis > RNA polymerase II-dependent transcription > pre-initiation complex > TFIId basal transcription regulation complex > TAF14 component (2); RNA biosynthesis > RNA polymerase II-dependent transcription > pre-initiation complex > TFIId basal transcription regulation complex > TAF15 component (1)

RNA biosynthesis > RNA polymerase II-dependent transcription > pre-initiation complex > TFIId basal transcription regulation complex > TATA box-binding protein (TBP) component (2):
TBP1 TBP2

RNA biosynthesis > RNA polymerase II-dependent transcription > pre-initiation complex > TFIId basal transcription regulation complex > HAF/TAF1 component (2):
- HAF2 (histone acetyltransferase of the TAFII250 family 2)
- HAF01 (HAC13 protein (HAC13))

RNA biosynthesis > RNA polymerase II-dependent transcription > pre-initiation complex > TFIId basal transcription regulation complex > TAF2 component (1):
TAF2

RNA biosynthesis > RNA polymerase II-dependent transcription > pre-initiation complex > TFIId basal transcription regulation complex > TAF4 component (2):
TAF4, TAF4B

RNA biosynthesis > RNA polymerase II-dependent transcription > pre-initiation complex > TFIId basal transcription regulation complex > TAF5 component (1):
- TAF5 (TBP-associated factor 5)

RNA biosynthesis > RNA polymerase II-dependent transcription > pre-initiation complex > TFIId basal transcription regulation complex > TAF6 component (2):
TAF6B TAFII59

RNA biosynthesis > RNA polymerase II-dependent transcription > pre-initiation complex > TFIId basal transcription regulation complex > TAF7 component (1):
- TAF7 (TBP-associated factor 7)

RNA biosynthesis > RNA polymerase II-dependent transcription > pre-initiation complex > TFIId basal transcription regulation complex > TAF8 component (4):
- AT5G15570 (Bromodomain transcription factor)
- AT1G31240 (Bromodomain transcription factor)
- AT3G02160 (Bromodomain transcription factor)
- TAF8 (TBP-associated factor 8)

RNA biosynthesis > RNA polymerase II-dependent transcription > pre-initiation complex > TFIId basal transcription regulation complex > TAF10 component (1):
- TAFII15 (TBP-associated factor II 15)

RNA biosynthesis > RNA polymerase II-dependent transcription > pre-initiation complex > TFIId basal transcription regulation complex > TAF11 component (1):
TAF11b

RNA biosynthesis > RNA polymerase II-dependent transcription > pre-initiation complex > TFIId basal transcription regulation complex > TAF12 component (2):
TAF12 EER4

RNA biosynthesis > RNA polymerase II-dependent transcription > pre-initiation complex > TFIId basal transcription regulation complex > SPT3/TAF13 component (1):
TAF13

RNA biosynthesis > RNA polymerase II-dependent transcription > pre-initiation complex > TFIId basal transcription regulation complex > TAF14 component (2):
- GAS41 (YEATS family protein)
- TAF14 (TBP-associated factor 14)

RNA biosynthesis > RNA polymerase II-dependent transcription > pre-initiation complex > TFIId basal transcription regulation complex > TAF15 component (1):
- TAF15 (TBP-associated factor 15)
